RrC10936_p1 targets
Raphanus raphanistrum, PlantRegMap

Method: promoter scan with the factor's binding motif, no further support

Genes with the motif in their promoter (290):
RrC10061_p1 RrC10088_p1 RrC1010_p3 RrC10165_p2 RrC101_p3 RrC1020_p2 RrC10301_p1 RrC10644_p1 RrC10675_p1 RrC1077_p1 RrC10807_p1 RrC10946_p2 RrC1111_p9 RrC11181_p3 RrC1118_p2 RrC1124_p7 RrC11362_p1 RrC11410_p1 RrC11938_p1 RrC11947_p2 RrC11971_p2 RrC11971_p3 RrC12378_p2 RrC12396_p1 RrC12455_p2
RrC1253_p4 RrC12679_p1 RrC1269_p2 RrC1281_p2 RrC1295_p3 RrC13382_p1 RrC13502_p2 RrC13509_p3 RrC135_p3 RrC13640_p2 RrC13645_p2 RrC13660_p2 RrC13677_p1 RrC136_p10 RrC14065_p1 RrC1420_p5 RrC1435_p3 RrC14388_p1 RrC14476_p1 RrC1459_p1 RrC1462_p2 RrC14783_p1 RrC14800_p1 RrC14863_p2 RrC1490_p7
RrC14948_p1 RrC15111_p2 RrC151_p8 RrC153_p5 RrC1545_p4 RrC15532_p1 RrC15691_p1 RrC15775_p1 RrC1577_p2 RrC1577_p6 RrC15916_p1 RrC159_p2 RrC1605_p3 RrC16219_p1 RrC16277_p1 RrC16516_p1 RrC16565_p2 RrC1672_p1 RrC16850_p1 RrC16907_p2 RrC1700_p2 RrC1738_p4 RrC174_p4 RrC17520_p1 RrC17527_p1
RrC1772_p5 RrC17776_p2 RrC1789_p5 RrC1789_p6 RrC17960_p1 RrC18112_p2 RrC1812_p3 RrC1839_p2 RrC1846_p1 RrC18669_p1 RrC1868_p3 RrC192_p7 RrC19565_p1 RrC1958_p7 RrC19689_p1 RrC19725_p1 RrC20091_p1 RrC2027_p2 RrC20302_p1 RrC2044_p2 RrC204_p5 RrC20578_p1 RrC2063_p3 RrC209_p6 RrC2109_p1
RrC2110_p1 RrC21193_p1 RrC2140_p2 RrC21713_p1 RrC2181_p1 RrC2217_p3 RrC2242_p1 RrC22816_p1 RrC23000_p1 RrC23180_p1 RrC2369_p1 RrC24137_p1 RrC2415_p2 RrC24495_p1 RrC2460_p1 RrC2465_p1 RrC24961_p1 RrC2513_p2 RrC2521_p2 RrC2524_p1 RrC2526_p1 RrC2545_p3 RrC2552_p3 RrC258_p2 RrC26122_p1
RrC261_p1 RrC2626_p3 RrC2644_p1 RrC2682_p2 RrC26_p11 RrC27362_p1 RrC2737_p1 RrC2744_p2 RrC27608_p1 RrC2786_p2 RrC2817_p1 RrC2846_p3 RrC2858_p1 RrC28617_p1 RrC286_p2 RrC2874_p4 RrC28768_p1 RrC28834_p1 RrC2891_p1 RrC2901_p3 RrC290_p8 RrC2920_p3 RrC29511_p1 RrC295_p1 RrC2969_p2
RrC2980_p3 RrC3044_p2 RrC3097_p1 RrC3100_p2 RrC315_p2 RrC3174_p1 RrC31975_p1 RrC3202_p1 RrC32128_p1 RrC3242_p2 RrC3262_p2 RrC327_p5 RrC33019_p1 RrC3352_p1 RrC3365_p1 RrC3381_p2 RrC34272_p1 RrC351_p2 RrC354_p4 RrC354_p7 RrC35769_p1 RrC36217_p1 RrC3666_p3 RrC3696_p1 RrC3767_p1
RrC378_p2 RrC37_p14 RrC3806_p3 RrC380_p14 RrC3862_p1 RrC3896_p5 RrC391_p5 RrC3920_p3 RrC3920_p4 RrC398_p1 RrC4002_p1 RrC4059_p4 RrC4142_p1 RrC4156_p1 RrC4188_p3 RrC4209_p2 RrC4245_p1 RrC424_p5 RrC4313_p7 RrC4346_p2 RrC44_p6 RrC4527_p2 RrC4558_p2 RrC4586_p1 RrC461_p1
RrC4622_p2 RrC4674_p1 RrC4689_p1 RrC4800_p2 RrC4915_p2 RrC495_p4 RrC497_p1 RrC4994_p1 RrC4_p13 RrC5027_p1 RrC508_p1 RrC513_p6 RrC514_p1 RrC5160_p3 RrC5285_p1 RrC5332_p2 RrC5356_p2 RrC53_p8 RrC5408_p1 RrC5458_p1 RrC546_p6 RrC546_p7 RrC5653_p1 RrC566_p6 RrC570_p1
RrC5723_p2 RrC5726_p1 RrC5756_p2 RrC5771_p1 RrC6133_p2 RrC620_p7 RrC6323_p1 RrC6356_p1 RrC636_p6 RrC6418_p1 RrC6589_p2 RrC6589_p3 RrC660_p4 RrC6612_p3 RrC677_p3 RrC688_p7 RrC6960_p1 RrC702_p4 RrC708_p4 RrC7244_p4 RrC7264_p1 RrC7274_p1 RrC7283_p1 RrC7385_p3 RrC7491_p2
RrC7533_p1 RrC7553_p1 RrC758_p1 RrC763_p1 RrC7703_p1 RrC7715_p1 RrC7812_p2 RrC7838_p2 RrC7841_p2 RrC8085_p2 RrC813_p2 RrC8306_p1 RrC832_p2 RrC844_p2 RrC8554_p2 RrC85_p13 RrC8639_p1 RrC8689_p1 RrC86_p15 RrC8787_p1 RrC8809_p1 RrC8902_p1 RrC892_p6 RrC895_p5 RrC9028_p2
RrC9145_p1 RrC9157_p1 RrC9281_p2 RrC9312_p1 RrC9425_p1 RrC942_p2 RrC947_p2 RrC9507_p2 RrC9572_p3 RrC9648_p1 RrC969_p5 RrC969_p6 RrC9710_p1 RrC973_p5 RrC9858_p1
